Organism: Sulfuritalea hydrogenivorans sk43H. Proteins placed by automatic annotation (unreviewed entries).

Sub-pathway: sulfite from sulfate
Step 1 of 3: sulfate adenylyltransferase (EC 2.7.7.4). Genes: sat (SUTH_02773, W0SI87)
  sulfate + ATP + H(+) = adenosine 5'-phosphosulfate + diphosphate [RHEA:18133]

Pathway: hydrogen sulfide biosynthesis (sulfur metabolism) in Sulfuritalea hydrogenivorans sk43H.
